AGORA2 Ruthenibacterium lactatiformans 585 1: Nucleotide salvage pathway
Organism: Ruthenibacterium lactatiformans 585 1
4 reactions and 4 genes.

1. Adenine Phosphoribosyltransferase, EC 2.4.2.7, 2.4.2.8
   Adenine + 5-Phospho-alpha-D-ribose 1-diphosphate → AMP + Diphosphate  (cytosol)
   Genes: TQ39_RS04340 or TQ39_RS00095

2. Guanine Phosphoribosyltransferase, EC 2.4.2.22, 2.4.2.7, 2.4.2.8
   Guanine + 5-Phospho-alpha-D-ribose 1-diphosphate → GMP + Diphosphate  (cytosol)
   Genes: hpt

3. Hypoxanthine Phosphoribosyltransferase (Hypoxanthine), EC 2.4.2.8
   Hypoxanthine + 5-Phospho-alpha-D-ribose 1-diphosphate → IMP + Diphosphate  (cytosol)
   Genes: hpt

4. uracil phosphoribosyltransferase, EC 2.4.2.9
   5-Phospho-alpha-D-ribose 1-diphosphate + uracil → Diphosphate + UMP  (cytosol)
   Genes: upp and unknown gene